Organism: Arthrobacter agilis. Proteins placed by automatic annotation (unreviewed entries).

Sub-pathway: chorismate from D-erythrose 4-phosphate and phosphoenolpyruvate
Step 1 of 7: 3-deoxy-7-phosphoheptulonate synthase (EC 2.5.1.54). Genes: CVO76_14110 (A0A2L0UHE1)
  D-erythrose 4-phosphate + phosphoenolpyruvate + H2O = 7-phospho-2-dehydro-3-deoxy-D-arabino-heptonate + phosphate [RHEA:14717]
Step 3 of 7: 3-dehydroquinate dehydratase (EC 4.2.1.10). Genes: aroQ (CVO76_10495, A0A2L0UFH5)
  3-dehydroquinate = 3-dehydroshikimate + H2O [RHEA:21096]
Step 6 of 7: 3-phosphoshikimate 1-carboxyvinyltransferase (EC 2.5.1.19). Genes: aroA (CVO76_07495, A0A2L0UE14)
  3-phosphoshikimate + phosphoenolpyruvate = 5-O-(1-carboxyvinyl)-3-phosphoshikimate + phosphate [RHEA:21256]
Step 7 of 7: chorismate synthase (EC 4.2.3.5). Genes: aroC (CVO76_05980, A0A2L0UJ38)
  5-O-(1-carboxyvinyl)-3-phosphoshikimate = chorismate + phosphate [RHEA:21020]

Pathway: chorismate biosynthesis (metabolic intermediate biosynthesis) in Arthrobacter agilis.
